Lipid metabolism > glycerolipid metabolism > phosphatidate biosynthesis > plastidial phosphatidate biosynthesis
Arabidopsis thaliana, MapMan bin assignment (MapMan store resource 532)

Identifier: 5.2.1.1
Parent bin: Lipid metabolism > glycerolipid metabolism > phosphatidate biosynthesis
Child terms with annotated genes: Lipid metabolism > glycerolipid metabolism > phosphatidate biosynthesis > plastidial phosphatidate biosynthesis > dihydroxyacetone phosphate reductase (SFD1) (1); Lipid metabolism > glycerolipid metabolism > phosphatidate biosynthesis > plastidial phosphatidate biosynthesis > glycerol-3-phosphate acyltransferase (ATS1) (1); Lipid metabolism > glycerolipid metabolism > phosphatidate biosynthesis > plastidial phosphatidate biosynthesis > lysophosphatidate acyltransferase (ATS2) (1)

Lipid metabolism > glycerolipid metabolism > phosphatidate biosynthesis > plastidial phosphatidate biosynthesis > dihydroxyacetone phosphate reductase (SFD1) (1):
- GLY1 (NAD-dependent glycerol-3-phosphate dehydrogenase family protein)

Lipid metabolism > glycerolipid metabolism > phosphatidate biosynthesis > plastidial phosphatidate biosynthesis > glycerol-3-phosphate acyltransferase (ATS1) (1):
ATS1

Lipid metabolism > glycerolipid metabolism > phosphatidate biosynthesis > plastidial phosphatidate biosynthesis > lysophosphatidate acyltransferase (ATS2) (1):
- ATS2 (Phospholipid/glycerol acyltransferase family protein)
